# Secondary metabolism > terpenoids > cycloartenol biosynthesis

Organism: Salvia bowleyana
Source: MapMan bin assignment (PLAZA 5.0)

Secondary metabolism > terpenoids > cycloartenol biosynthesis > squalene synthase (2):
- SalBow3G1575
- SalBow6G5035

Secondary metabolism > terpenoids > cycloartenol biosynthesis > squalene epoxidase (3):
- SalBow6G6822
- SalBow3G1679
- SalBow7G4368

Secondary metabolism > terpenoids > cycloartenol biosynthesis > cycloartenol synthase (2):
SalBow6G0376 SalBow6G1298

Identifier: 9.1.5
Parent bin: Secondary metabolism > terpenoids
Child terms with annotated genes: Secondary metabolism > terpenoids > cycloartenol biosynthesis > squalene synthase (2); Secondary metabolism > terpenoids > cycloartenol biosynthesis > squalene epoxidase (3); Secondary metabolism > terpenoids > cycloartenol biosynthesis > cycloartenol synthase (2)
